Caption: Synthesis pathway of compounds (3a–3j).
Paper: Design, Synthesis, and Evaluation of Novel 2H-Benzo[b][1,4]thiazin-3(4H)-one Derivatives as New Acetylcholinesterase Inhibitors. Sazan Haji Ali, et al. Molecules. 2022 Apr;27(7):2121. PMC9000418, S1
Pathway figure: Design, Synthesis, and Evaluation of Novel 2H-Benzo[1,4]thiazin-3(4H)-one Derivatives as New Acetylcholinesterase Inhibitors
